# Phosphotransferase system (PTS) - Amycolatopsis orientalis
KEGG pathway aori02060
Organism: Amycolatopsis orientalis (Prokaryotes > Bacteria > Actinomycetota > Amycolatopsis)
The steps and any description are KEGG's general ones. This genome's genes are matched to them by orthology.
Class: Environmental Information Processing > Membrane transport

Interactions and regulation (reference wiring, genes placed by orthology):
Key: -> activation, -| inhibition, => induced expression, =| repressed expression, --- binding, -+- dissociation, ..> indirect effect, -/- lost interaction, ... state change.
SD37_00255 [ptsI] -> SD37_14610 [ptsH] (phosphorylation)
SD37_14610 [ptsH] -> SD37_14630 [crr]; SD37_14615 [nagE] (phosphorylation)
SD37_14630 [crr] is linked to D-Glucose 6-phosphate (relation type not given)
SD37_14615 [nagE] is linked to N-Acetyl-D-glucosamine 6-phosphate (relation type not given)
SD37_14630 [crr] is linked to Maltose 6'-phosphate/D-Glucose 6-phosphate (relation type not given)
SD37_14630 [crr] is linked to Arbutin 6-phosphate/Salicin 6-phosphate/6-Phospho-beta-D-glucosyl-(1,4)-D-glucose (relation type not given)
SD37_14630 [crr] is linked to N-Acetylmuramic acid 6-phosphate (relation type not given)
SD37_14630 [crr] is linked to alpha,alpha'-Trehalose 6-phosphate (relation type not given)
D-Glucose is linked to SD37_14630 [crr] (relation type not given)
SD37_17250 [fruK] is linked to beta-D-Fructose 1,6-bisphosphate (relation type not given)
N-Acetyl-D-glucosamine is linked to SD37_14615 [nagE] (relation type not given)
Maltose/D-Glucose is linked to SD37_14630 [crr] (relation type not given)
Arbutin/Salicin/Cellobiose is linked to SD37_14630 [crr] (relation type not given)
alpha,alpha-Trehalose is linked to SD37_14630 [crr] (relation type not given)
N-Acetylmuramate is linked to SD37_14630 [crr] (relation type not given)

Genes:
SD37_00255: phosphoenolpyruvate--protein phosphotransferase [K08483; EC 2.7.3.9]
SD37_14610: dihydroxyacetone kinase [K02784]
SD37_14630: PTS glucose transporter subunit IIA [K02777; EC 2.7.1.-]
SD37_14615: PTS N-acetylglucosamine transporter subunit IIBC [K02804; EC 2.7.1.193]
SD37_17250: phosphofructokinase [K00882; EC 2.7.1.56]
